# Glycerophospholipid metabolism - Nocardia iowensis
KEGG pathway nie00564
Organism: Nocardia iowensis (Prokaryotes > Bacteria > Actinomycetota > Nocardia)
Projected from a reference pathway through KEGG orthologs, so not all of it need apply to this organism.
Class: Metabolism > Lipid metabolism

## Phosphatidylcholine (PC) biosynthesis, PE => PC (module M00091, complete in this genome)
1. Phosphatidylethanolamine => Phosphatidyl-N-methylethanolamine. S-Adenosyl-L-methionine + Phosphatidylethanolamine <=> S-Adenosyl-L-homocysteine + Phosphatidyl-N-methylethanolamine (R02056, EC 2.1.1.17). Catalysed by phosphatidylethanolamine/phosphatidyl-N-methylethanolamine N-methyltransferase: KV110_29125.
2. Phosphatidyl-N-methylethanolamine => Phosphatidyl-N-dimethylethanolamine. S-Adenosyl-L-methionine + Phosphatidyl-N-methylethanolamine <=> S-Adenosyl-L-homocysteine + Phosphatidyl-N-dimethylethanolamine (R03424, EC 2.1.1.71). Catalysed by phosphatidylethanolamine/phosphatidyl-N-methylethanolamine N-methyltransferase: KV110_29125.
3. Phosphatidyl-N-dimethylethanolamine => Phosphatidylcholine. S-Adenosyl-L-methionine + Phosphatidyl-N-dimethylethanolamine <=> S-Adenosyl-L-homocysteine + Phosphatidylcholine (R01320, EC 2.1.1.71). Catalysed by phosphatidylethanolamine/phosphatidyl-N-methylethanolamine N-methyltransferase: KV110_29125.

## Phosphatidylethanolamine (PE) biosynthesis, PA => PS => PE (module M00093, complete in this genome)
1. Phosphatidate => CDP-diacylglycerol. CTP + Phosphatidate <=> Diphosphate + CDP-diacylglycerol (R01799, EC 2.7.7.41). Catalysed by phosphatidate cytidylyltransferase: KV110_29995.
2. CDP-diacylglycerol => Phosphatidylserine. CDP-diacylglycerol + L-Serine <=> CMP + Phosphatidylserine (R01800, EC 2.7.8.8). Catalysed by CDP-diacylglycerol---serine O-phosphatidyltransferase: KV110_38750.
3. Phosphatidylserine => Phosphatidylethanolamine. Phosphatidylserine <=> Phosphatidylethanolamine + CO2 (R02055, EC 4.1.1.65). Catalysed by phosphatidylserine decarboxylase: KV110_38755.

## Further reactions
- 1,2-Diacyl-sn-glycerol => Phosphatidate. ATP + 1,2-Diacyl-sn-glycerol <=> ADP + Phosphatidate (R02240, EC 2.7.1.107). Catalysed by diacylglycerol kinase (ATP): KV110_09520.
- Phosphatidylcholine => Choline phosphate + 1,2-Diacyl-sn-glycerol. Phosphatidylcholine + H2O <=> 1,2-Diacyl-sn-glycerol + Choline phosphate (R01312, EC 3.1.4.3). Catalysed by phospholipase C: KV110_12545, KV110_13675.
- sn-Glycero-3-phosphocholine => sn-Glycerol 3-phosphate + Choline. sn-Glycero-3-phosphocholine + H2O <=> Choline + sn-Glycerol 3-phosphate (R01030, EC 3.1.4.46). Catalysed by glycerophosphoryl diester phosphodiesterase: KV110_00420, KV110_34155, KV110_37545.
- sn-Glycerol 3-phosphate <=> Glycerone phosphate. sn-Glycerol 3-phosphate + NAD+ <=> Glycerone phosphate + NADH + H+ (R00842, EC 1.1.1.94). Catalysed by glycerol-3-phosphate dehydrogenase (NAD(P)+): KV110_30580.
- 1-Acyl-sn-glycerol 3-phosphate => Phosphatidate. Phosphatidate + CoA <=> 1-Acyl-sn-glycerol 3-phosphate + Acyl-CoA (R02241, EC 2.3.1.51). Catalysed by 1-acyl-sn-glycerol-3-phosphate acyltransferase: KV110_11450, KV110_36270.
- sn-Glycerol 3-phosphate <=> Glycerone phosphate. sn-Glycerol 3-phosphate + NADP+ <=> Glycerone phosphate + NADPH + H+ (R00844, EC 1.1.1.94). Catalysed by glycerol-3-phosphate dehydrogenase (NAD(P)+): KV110_30580.
- sn-Glycerol 3-phosphate <=> Glycerone phosphate. sn-Glycerol 3-phosphate + FAD <=> Glycerone phosphate + FADH2 (R00848, EC 1.1.5.3). Catalysed by glycerol-3-phosphate dehydrogenase: KV110_06220, glpD (KV110_07660), KV110_09505.
- sn-Glycerol 3-phosphate => 1-Acyl-sn-glycerol 3-phosphate. sn-Glycerol 3-phosphate + Acyl-CoA <=> 1-Acyl-sn-glycerol 3-phosphate + CoA (R00851, EC 2.3.1.15). Catalysed by glycerol-3-phosphate O-acyltransferase: KV110_03800.
- Phosphatidylethanolamine => Ethanolamine phosphate + 1,2-Diacyl-sn-glycerol. Phosphatidylethanolamine + H2O <=> 1,2-Diacyl-sn-glycerol + Ethanolamine phosphate (R02052, EC 3.1.4.3). Catalysed by phospholipase C: KV110_12545, KV110_13675.
- Ethanolamine <=> Acetaldehyde. Ethanolamine <=> Acetaldehyde + Ammonia (R00749, EC 4.3.1.7). Catalysed by ethanolamine ammonia-lyase large subunit: KV110_28590; ethanolamine ammonia-lyase small subunit: eutC (KV110_28585).
- sn-Glycero-3-phosphoethanolamine => Ethanolamine + sn-Glycerol 3-phosphate. sn-Glycero-3-phosphoethanolamine + H2O <=> Ethanolamine + sn-Glycerol 3-phosphate (R01470, EC 3.1.4.46). Catalysed by glycerophosphoryl diester phosphodiesterase: KV110_00420, KV110_34155, KV110_37545.
- CDP-diacylglycerol => Phosphatidylglycerophosphate. CDP-diacylglycerol + sn-Glycerol 3-phosphate <=> CMP + Phosphatidylglycerophosphate (R01801, EC 2.7.8.5). Catalysed by CDP-diacylglycerol---glycerol-3-phosphate 3-phosphatidyltransferase: pgsA (KV110_29165).
- Phosphatidylglycerol => 1,2-Diacyl-sn-glycerol + 1,2-Diacyl-sn-glycerol. Phosphatidylglycerol + H2O <=> 1,2-Diacyl-sn-glycerol + sn-Glycerol 3-phosphate (R02027, EC 3.1.4.3). Catalysed by phospholipase C: KV110_12545, KV110_13675.
- CDP-diacylglycerol + Phosphatidylglycerol => Cardiolipin. Phosphatidylglycerol + CDP-diacylglycerol <=> Cardiolipin + CMP (R02030, EC 2.7.8.41). Catalysed by cardiolipin synthase (CMP-forming): KV110_19840.

## Other genes on the map
- KV110_28120: CDP-alcohol phosphatidyltransferase family protein

## Modules complete in this genome
- Phosphatidylcholine (PC) biosynthesis, PE => PC (M00091)
- Phosphatidylethanolamine (PE) biosynthesis, PA => PS => PE (M00093)
